A pathway in Mus musculus.

Steps of the pathway (the order is not curated; it follows the arrows of the diagram):
1. Hypoxia -> Epigenetic Histone Modifiers (Hdac1, Suz12, Suv39h1, Hdac2, Sirt1, Ezh2, Kdm1a, EHMT2)
2. Epigenetic Histone Modifiers (Hdac1, Suz12, Suv39h1, Hdac2, Sirt1, Ezh2, Kdm1a, EHMT2) -| Cdh1 [nucleus]
3. Cdh1 [nucleus] -> E-Cadherin
4. Asparagine -> Non-promoter Binding EMT-TFs (Twist1, Foxc2, Gsc2, Tcf4, Six1, Prrx1)
5. Asparagine -> EMT-TF for binding CDH1 Promoter (Klf8, E47, Zeb1, Zeb2, Snai1, Snai2, Brachyury)
6. Non-promoter Binding EMT-TFs (Twist1, Foxc2, Gsc2, Tcf4, Six1, Prrx1) -| (Elf3, Elf5, Grhl2)
7. (Elf3, Elf5, Grhl2) -> Cdh1 [nucleus]
8. EMT-TF for binding CDH1 Promoter (Klf8, E47, Zeb1, Zeb2, Snai1, Snai2, Brachyury) -| (Elf3, Elf5, Grhl2)
9. EMT-TF for binding CDH1 Promoter (Klf8, E47, Zeb1, Zeb2, Snai1, Snai2, Brachyury) -| Claudins [nucleus]
10. EMT-TF for binding CDH1 Promoter (Klf8, E47, Zeb1, Zeb2, Snai1, Snai2, Brachyury) -| Cdh1 [nucleus]
11. Claudins [nucleus] -> EC1/2
12. Twist1 [nucleus] -> Epigenetic Histone Modifiers (Hdac1, Suz12, Suv39h1, Hdac2, Sirt1, Ezh2, Kdm1a, EHMT2)
13. Zeb2 [nucleus] -> Epigenetic Histone Modifiers (Hdac1, Suz12, Suv39h1, Hdac2, Sirt1, Ezh2, Kdm1a, EHMT2)
14. Snai1 [nucleus] -> Epigenetic Histone Modifiers (Hdac1, Suz12, Suv39h1, Hdac2, Sirt1, Ezh2, Kdm1a, EHMT2)
15. Zeb1 [nucleus] -> Epigenetic Histone Modifiers (Hdac1, Suz12, Suv39h1, Hdac2, Sirt1, Ezh2, Kdm1a, EHMT2)
16. Snai2 [nucleus] -> Epigenetic Histone Modifiers (Hdac1, Suz12, Suv39h1, Hdac2, Sirt1, Ezh2, Kdm1a, EHMT2)
17. Tgfb1 -> Kdm1a [nucleus]

Gene products (24): Elf3, Klf8, Cdh1, Hdac1, Twist1, Suz12, Suv39h1, Tgfb1, Zeb1, Zeb2, Snai1, Snai2, Foxc2, Gsc2, Tcf4, Six1, Prrx1, Elf5, Grhl2, Hdac2, Sirt1, Ezh2, Kdm1a, Ehmt2

Pathway name: Hallmark of cancer: metastasis and epithelial-to-mesenchymal transition
Organism: Mus musculus. WikiPathways WP5469.
This pathway was inferred from Homo sapiens pathway WP5469.gpml (WP5469_r141972) with a 88.0% conversion rate.
Classified as: cancer pathway

Epithelial-to-mesenchymal transition (EMT) is a hallmark of cancer metastasis. EMT is a process that allows epithelial cells to lose their epithelial characteristics and gain mesenchymal features, which makes them more invasive and migratory. This process is a key part of tumor progression and metastasis. EMT gives cancer cells stem-cell properties and makes them resistant to chemotherapy drugs.

Notes on components:
- Cdh1: CDH1 Promoter is inhibited
- Tgfb1: "TGF-β" originally